Vitamin digestion and absorption - Eutypa lata
KEGG pathway ela04977
Organism: Eutypa lata (Eukaryotes > Fungi > Ascomycetes > Sordariomycetes)
The steps and any description are KEGG's general ones. This genome's genes are matched to them by orthology.
Only part of this genome's gene assignments is listed here.
Class: Organismal Systems > Digestive system

[Genes]
* UCREL1_10461: putative multidrug resistance-associated protein [K05665; EC 7.6.2.3]
* UCREL1_10846: putative metal resistance protein ycf1 protein [K05665; EC 7.6.2.3]
* UCREL1_1364: putative abc bile acid protein [K05665; EC 7.6.2.3]
* UCREL1_1392: putative multidrug resistance-associated protein [K05665; EC 7.6.2.3]
* UCREL1_687: putative abc multidrug protein [K05665; EC 7.6.2.3]
* UCREL1_6461: putative lysosomal cobalamin transporter protein [K14617]
